Organism: Crocuta crocuta. Proteins placed by automatic annotation (unreviewed entries).

Other members. Genes: Pisd (FOF47_R16366, A0A6G1B1B8), Pcyt2 (FOF47_R12843, A0A6G1BH85)

Pathway: phosphatidylethanolamine biosynthesis (phospholipid metabolism) in Crocuta crocuta.
